A KEGG organism pathway
Organism: Methyloversatilis sp. RAC08 (Prokaryotes > Bacteria > Betaproteobacteria > Methyloversatilis)
Genes are placed on KEGG's reference pathway by orthology. The organism may not use every step.

Genes
  BSY238_2171: type I secretion outer membrane, TolC family protein [K12340]
  BSY238_438: bacterial type II and III secretion system family protein [K02453]
  BSY238_444: type II secretion system (T2SS), F family protein [K02455]
  BSY238_119: hypothetical protein [K02456]
  BSY238_120: putative general secretion pathway protein G [K02456]
  gspG (BSY238_445): type II secretion system protein G [K02456]
  BSY238_131: hypothetical protein [K02454; EC 7.4.2.8]
  BSY238_443: type II/IV secretion system family protein [K02454; EC 7.4.2.8]
  secD (BSY238_916): export membrane protein SecD [K03072]
  secF (BSY238_917): export membrane protein SecF [K03074]
  secE (BSY238_2353): preprotein translocase, SecE subunit [K03073]
  secG (BSY238_3193): preprotein translocase, SecG subunit [K03075]
  secY (BSY238_2386): preprotein translocase, SecY subunit [K03076]
  yajC (BSY238_915): preprotein translocase, YajC subunit [K03210]
  yidC (BSY238_1896): membrane protein insertase [K03217]
  secA (BSY238_950): preprotein translocase, SecA subunit [K03070; EC 7.4.2.8]
  ftsY (BSY238_2709): signal recognition particle-docking protein FtsY [K03110]
  secB (BSY238_1478): protein-export chaperone SecB [K03071]
  ffh (BSY238_1445): signal recognition particle protein [K03106; EC 3.6.5.4]
  tatA (BSY238_2544): twin arginine-targeting translocase, TatA/E family protein [K03116]
  tatB (BSY238_2545): twin arginine-targeting protein translocase TatB [K03117]
  tatC (BSY238_2546): twin arginine-targeting protein translocase TatC [K03118]
  BSY238_2821: PEP-CTERM -sorting domain protein [K11903]

Name of this pathway: Bacterial secretion system - Methyloversatilis sp. RAC08
KEGG pathway metr03070
Class: Environmental Information Processing > Membrane transport
